Glycerol degradation via glycerol kinase pathway in Halosimplex litoreum

Class: Polyol metabolism. Proteins placed by automatic annotation (unreviewed entries).

Sub-pathway: sn-glycerol 3-phosphate from glycerol
Step 1 of 1: glycerol kinase (EC 2.7.1.30). Genes: glpK (I7X12_19440, A0A7T3KV23)
  glycerol + ATP = sn-glycerol 3-phosphate + ADP + H(+) [RHEA:21644]

Sub-pathway: glycerone phosphate from sn-glycerol 3-phosphate (anaerobic route)
Step 1 of 1: glycerol-3-phosphate dehydrogenase (EC 1.1.5.3). Genes: glpA (I7X12_19445, A0A7T3KVI7)
  a quinone + sn-glycerol 3-phosphate = dihydroxyacetone phosphate + a quinol [RHEA:18977]
